One subsystem of EMBL GEMs Corynebacterium mustelae DSM 45274, a genome-scale metabolic model of Corynebacterium mustelae DSM 45274: 23 reactions and 28 genes.
The model file names no subsystems; reactions are grouped by the subsystem or pathway that their identifiers have in BiGG, VMH, KEGG or MetaCyc, so a group may be only a fragment of its pathway.

- Ethanol + NADP+ ⇌ Acetaldehyde + H+ + NADPH in the cytosol. Alcohol dehydrogenase (ethanol, NADP) (EC 1.1.1.1, 1.1.1.184, 1.1.1.2), encoded by WP_047261526.1 or WP_047261832.1.
- D-Glycerate 2-phosphate ⇌ H2O + Phosphoenolpyruvate in the cytosol. Enolase (EC 4.2.1.11), encoded by WP_047261647.1.
- ADP + H+ + Phosphoenolpyruvate → ATP + Pyruvate in the cytosol. Pyruvate kinase (EC 2.7.1.40), encoded by WP_047262419.1.
- L-Lactate + NAD+ ⇌ H+ + NADH + Pyruvate in the cytosol. L-lactate dehydrogenase (EC 1.1.1.27), encoded by WP_047263085.1.
- CoA + NAD+ + Pyruvate → Acetyl-CoA + CO2 + NADH in the cytosol. Pyruvate dehydrogenase (EC 2.3.1.12), encoded by WP_047262545.1 and WP_047262585.1 and WP_047263263.1.
- ATP + H2O + Pyruvate → AMP + 2 H+ + Phosphoenolpyruvate + Phosphate in the cytosol. Phosphoenolpyruvate synthase (EC 2.7.9.2), encoded by WP_047261283.1 or WP_083987552.1.
- D-Fructose 1,6-bisphosphate ⇌ Dihydroxyacetone phosphate + Glyceraldehyde 3-phosphate in the cytosol. Fructose-bisphosphate aldolase (EC 4.1.2.13), encoded by WP_047262932.1.
- Dihydroxyacetone phosphate ⇌ Glyceraldehyde 3-phosphate in the cytosol. Triose-phosphate isomerase (EC 5.3.1.1), encoded by WP_047262121.1.
- Glyceraldehyde 3-phosphate + NAD+ + Phosphate ⇌ 3-Phospho-D-glyceroyl phosphate + H+ + NADH in the cytosol. Glyceraldehyde-3-phosphate dehydrogenase (EC 1.2.1.59), encoded by WP_047262123.1 or WP_047263394.1.
- 3-Phospho-D-glycerate + ATP ⇌ 3-Phospho-D-glyceroyl phosphate + ADP in the cytosol. Phosphoglycerate kinase (EC 2.7.2.3), encoded by WP_047262122.1.
- D-Fructose 1,6-bisphosphate + H2O → D-Fructose 6-phosphate + Phosphate in the cytosol. Fructose-bisphosphatase (EC 3.1.3.11), encoded by WP_047261669.1.
- D-Glucose 6-phosphate ⇌ D-Fructose 6-phosphate in the cytosol. Glucose-6-phosphate isomerase (EC 5.3.1.9), encoded by WP_047261545.1.
- NAD+ + Dihydrolipolprotein → H+ + NADH + Lipoylprotein in the cytosol. Glycine-cleavage complex (EC 1.8.1.4), no gene assigned.
- GTP + Oxaloacetate → CO2 + GDP + Phosphoenolpyruvate in the cytosol. PEPCK re (EC 4.1.1.32), encoded by WP_047263001.1.
- D-Glycerate 2-phosphate ⇌ 3-Phospho-D-glycerate in the cytosol. Phosphoglycerate mutase (EC 5.4.2.12), encoded by WP_047261064.1 or WP_047262211.1 or WP_047262576.1 or WP_047263267.1.
- D-Glucose 6-phosphate + H2O → D-Glucose + Phosphate in the cytosol. Glucose-6-phosphate phosphatase (EC 3.1.3.9), encoded by WP_047261604.1.
- ATP + D-Glucose → ADP + D-Glucose 6-phosphate + H+ in the cytosol. Hexokinase (D-glucose:ATP) (EC 2.7.1.2), encoded by WP_047262526.1.
- Glycogen → Branching glycogen in the cytosol. 1,4-alpha-glucan branching enzyme (glycogen -> bglycogen) (EC 2.4.1.18), encoded by WP_047261804.1.
- Branching glycogen + Phosphate → D-Glucose 1-phosphate in the cytosol. Glycogen phosphorylase (EC 2.4.1.1), encoded by WP_047262414.1.
- ATP + D-Glucose 1-phosphate + H+ → ADPglucose + Diphosphate in the cytosol. Glucose-1-phosphate adenylyltransferase (EC 2.7.7.27), encoded by WP_047261740.1.
- ADPglucose → ADP + Glycogen + H+ in the cytosol. Glycogen synthase (ADPGlc) (EC 2.4.1.21), no gene assigned.
- Glycogen + Phosphate → D-Glucose 1-phosphate in the cytosol. Glycogen phosphorylase, encoded by WP_047261804.1 or WP_047262414.1.
- Branching glycogen → Glycogen in the cytosol. Glycogen debranching enzyme (bglycogen -> glycogen) (EC 2.4.1.18), encoded by WP_083987525.1.

Subsystem: Glycolysis / Gluconeogenesis